KEGG_CRYPTOCHROME_2
Populus trichocarpa, PlantGSEA

cryptochrome 2

Genes (1):
- Potri.010G071200
